# Trehalose Biosynthesis I (SMP0646113, PW686458)

Organism: Helicobacter cinaedi CCUG 18818 = ATCC BAA-847
Category: Metabolite Pathway / Metabolic
Propagated by homology from SMP0002100

## Proteins
Uncharacterized protein; L-lactate permease

## Genes in the diagram
HCBAA847_1028, lldP

## Compounds and other labels in the diagram
Glucose 6-phosphate; Hydrogen Ion; Magnesium; Phosphate; Trehalose; Uridine 5'-diphosphate; Uridine diphosphate glucose; Water; α,α-trehalose; α,α-Trehalose 6-phosphate

## Description
Trehalose is a disaccharide made of two glucose molecules that can be used as a store of energy, as well as water retention and protection from freezing at low temperatures. In this pathway, glucose-6-phosphate from the galactose metabolism pathway combines with uridine diphosphate glucose to form alpha,alpha-trehalose 6-phosphate, as well as uridine 5’-diphosphate and a hydrogen ion as byroducts in a reaction catalyzed by alpha,alpha-trehalose-phosphate synthase [UDP-forming]. Following this, alpha,alpha-trehalose 6-phosphate is converted to alpha,alpha-trehalose following the hydrolytic cleavage of its phosphate group by trehalose-phosphate phosphatase. Alpha,alpha-trehalose can then function as energy stores until it is broken down as a part of the trehalose degradation pathway when needed.